Stutzerimonas stutzeri XL272
============================

Carbohydrate-active enzymes of this genome, by CAZy family (locus or protein name [GenBank protein]).
Taxonomy ID: 316
Lineage: cellular organisms; Bacteria; Pseudomonadati; Pseudomonadota; Gammaproteobacteria; Pseudomonadales; Pseudomonadaceae; Stutzerimonas; group; Stutzerimonas stutzeri subgroup; Stutzerimonas stutzeri
Glycoside Hydrolases (GH) in 29 proteins; GlycosylTransferases (GT) in 28 proteins; Carbohydrate Esterases (CE) in 2 proteins; Carbohydrate-Binding Modules (CBM) in 8 proteins

GH3
  GOM96_18245 (NagZ) [QGW22854.1]
  GOM96_04290 (BglX) [QGW22965.1]
GH5
  GOM96_17225 [QGW22671.1]
  GOM96_16790 [QGW22587.1]
GH13
  GOM96_02005 (TreS) [QGW19810.1]
  GOM96_01165 [QGW19655.1]
  GOM96_02010 (fragment) [QGW19811.1]
  GOM96_07205 [QGW20768.1]
  GOM96_10620 (TreS) [QGW21420.1]
GH13+CBM20
  GOM96_07245 [QGW20775.1]
GH19
  GOM96_00035 [QGW19446.1]
GH23
  GOM96_06100 [QGW20563.1]
  GOM96_03615 [QGW20109.1]
  GOM96_16285 (MltF) [QGW22495.1]
  GOM96_11070 [QGW21505.1]
  GOM96_16825 [QGW22594.1]
GH23+CBM50+CBM50+CBM50
  GOM96_02435 [QGW22949.1]
GH37
  GOM96_08775 (TreF) [QGW21065.1]
GH39
  GOM96_00230 [QGW19483.1]
GH73
  GOM96_05505 (FlgJ) [QGW20461.1]
GH77
  GOM96_01170 (MalQ) [QGW19656.1]
GH103
  GOM96_08120 (MltB) [QGW20938.1]
  GOM96_08085 [QGW20931.1]
GH186
  GOM96_04285 (MdoG) [QGW22964.1]
GHnc
  GOM96_05060 (MltG) [QGW20383.1]
  GOM96_08115 [QGW20937.1]
GT2
  GOM96_00205 [QGW19478.1]
  GOM96_04280 (MdoH) [QGW20238.1]
  GOM96_08580 [QGW21026.1]
  GOM96_00260 [QGW19489.1]
  GOM96_16765 [QGW22582.1]
  GOM96_09870 [QGW21276.1]
  GOM96_11750 [QGW21629.1]
GT4
  GOM96_00240 [QGW19485.1]
  GOM96_00220 [QGW19481.1]
  GOM96_08610 [QGW21032.1]
  GOM96_00225 [QGW19482.1]
  GOM96_17435 [QGW22708.1]
  GOM96_17390 [QGW22699.1]
GT5
  GOM96_01180 (GlgA) [QGW19658.1]
GT9
  GOM96_08615 (WaaC) [QGW21033.1]
  GOM96_08620 (WaaF) [QGW21034.1]
GT19
  GOM96_17735 (LpxB) [QGW22766.1]
GT20
  GOM96_06675 (OtsA) [QGW20670.1]
GT26
  GOM96_16760 [QGW22581.1]
GT28
  GOM96_14790 (MurG) [QGW22204.1]
GT30
  GOM96_12270 [QGW21729.1]
GT35
  GOM96_09045 (GlgP) [QGW21117.1]
GT51
  GOM96_06805 (MrcB) [QGW20691.1]
  GOM96_12690 [QGW21808.1]
  GOM96_11820 (MtgA) [QGW21643.1]
GT104
  GOM96_04555 (EarP) [QGW20289.1]
GT119
  GOM96_14785 (FtsW) [QGW22203.1]
  GOM96_08125 (RodA) [QGW20939.1]
CE4
  GOM96_15585 (PuuE) [QGW22361.1]
CE11
  GOM96_14820 [QGW22210.1]
CBM48+GH13
  GOM96_01175 (TreZ) [QGW19657.1]
  GOM96_02000 (GlgB) [QGW19809.1]
  GOM96_01155 (GlgX) [QGW19653.1]
CBM50
  GOM96_07770 [QGW20872.1]
  GOM96_10555 [QGW21407.1]
  GOM96_17835 [QGW23066.1]